A KEGG organism pathway
Organism: Mariprofundus aestuarium (Prokaryotes > Bacteria > other Pseudomonadota > Mariprofundus)
The steps and any description are KEGG's general ones. This genome's genes are matched to them by orthology.

## Reactions
* 3-[(3aS,4S,5R,7aS)-5-Hydroxy-7a-methyl-1-oxooctahydro-1H-inden-4-yl]-3-oxopropanoyl-CoA => Acetyl-CoA + (3aS,4S,5R,7aS)-5-Hydroxy-7a-methyl-1-oxooctahydro-1H-indene-4-carboxyl-CoA. 3-[(3aS,4S,5R,7aS)-5-Hydroxy-7a-methyl-1-oxooctahydro-1H-inden-4-yl]-3-oxopropanoyl-CoA + CoA <=> (3aS,4S,5R,7aS)-5-Hydroxy-7a-methyl-1-oxooctahydro-1H-indene-4-carboxyl-CoA + Acetyl-CoA (R13479, EC 2.3.1.16). Catalysed by acetyl-CoA acyltransferase: Ga0123461_1722.
* 9-Carboxy-6-methyl-3,7-dioxononanoyl-CoA => Acetyl-CoA + 7-Carboxy-4-methyl-5-oxoheptanoyl-CoA. 9-Carboxy-6-methyl-3,7-dioxononanoyl-CoA + CoA <=> 7-Carboxy-4-methyl-5-oxoheptanoyl-CoA + Acetyl-CoA (R13483, EC 2.3.1.16). Catalysed by acetyl-CoA acyltransferase: Ga0123461_1722.
* 3,24-Dioxocholest-4-en-26-oyl-CoA => Propanoyl-CoA + 3-Oxochol-4-en-24-oyl-CoA. 3,24-Dioxocholest-4-en-26-oyl-CoA + CoA <=> 3-Oxochol-4-en-24-oyl-CoA + Propanoyl-CoA (R13467, EC 2.3.1.16). Catalysed by acetyl-CoA acyltransferase: Ga0123461_1722.
* 3,22-Dioxochol-4-en-24-oyl-CoA => Acetyl-CoA + 3-Oxopregnene-20-carboxyl-CoA. 3,22-Dioxochol-4-en-24-oyl-CoA + CoA <=> 3-Oxopregnene-20-carboxyl-CoA + Acetyl-CoA (R13471, EC 2.3.1.16). Catalysed by acetyl-CoA acyltransferase: Ga0123461_1722.

The pathway described above: Steroid degradation - Mariprofundus aestuarium
KEGG pathway maes00984
Class: Metabolism > Xenobiotics biodegradation and metabolism
